# Pyruvate metabolism - Thermocrinis albus
KEGG pathway tal00620
Organism: Thermocrinis albus (Prokaryotes > Bacteria > Aquificota > Thermocrinis)
Projected from a reference pathway through KEGG orthologs, so not all of it need apply to this organism.
Class: Metabolism > Carbohydrate metabolism

Reactions:
Pyruvate <=> Acetyl-CoA. 2 Reduced ferredoxin + Acetyl-CoA + CO2 + 2 H+ <=> 2 Oxidized ferredoxin + Pyruvate + CoA (R01196, EC 1.2.7.1, 1.2.7.11). Catalysed by pyruvate ferredoxin oxidoreductase alpha subunit: Thal_0663, Thal_0793; pyruvate ferredoxin oxidoreductase beta subunit: Thal_0662, Thal_0792; pyruvate ferredoxin oxidoreductase delta subunit: Thal_0660; pyruvate ferredoxin oxidoreductase gamma subunit: Thal_0661, Thal_0791; 2-oxoglutarate/2-oxoacid ferredoxin oxidoreductase subunit alpha: Thal_0665; 2-oxoglutarate/2-oxoacid ferredoxin oxidoreductase subunit beta: Thal_0666.
Enzyme N6-(dihydrolipoyl)lysine <=> Enzyme N6-(lipoyl)lysine. Enzyme N6-(dihydrolipoyl)lysine + NAD+ <=> Enzyme N6-(lipoyl)lysine + NADH + H+ (R07618, EC 1.8.1.4). Catalysed by dihydrolipoyl dehydrogenase: Thal_1190.
Oxaloacetate <=> (S)-Malate. (S)-Malate + NAD+ <=> Oxaloacetate + NADH + H+ (R00342, EC 1.1.1.37). Catalysed by malate dehydrogenase: Thal_0684.
Pyruvate <=> Phosphoenolpyruvate. ATP + Pyruvate + H2O <=> AMP + Phosphoenolpyruvate + Orthophosphate (R00199, EC 2.7.9.2). Catalysed by pyruvate, water dikinase: Thal_0049.
Acetyl phosphate => Acetate. Acetyl phosphate + H2O <=> Acetate + Orthophosphate (R00317, EC 3.6.1.7). Catalysed by acylphosphatase: Thal_0445.
Acetate <=> Acetyl adenylate. ATP + Acetate <=> Diphosphate + Acetyl adenylate (R00316, EC 6.2.1.1). Catalysed by acetyl-CoA synthetase: Thal_0782.
Acetyl adenylate <=> Acetyl-CoA. Acetyl adenylate + CoA <=> AMP + Acetyl-CoA (R00236, EC 6.2.1.1). Catalysed by acetyl-CoA synthetase: Thal_0782.
Acetyl-CoA => (R)-2-Hydroxybutane-1,2,4-tricarboxylate. Acetyl-CoA + H2O + 2-Oxoglutarate <=> (R)-2-Hydroxybutane-1,2,4-tricarboxylate + CoA (R00271, EC 2.3.3.14). Catalysed by homocitrate synthase NifV: Thal_0418.
Pyruvate => Oxaloacetate. ATP + Pyruvate + HCO3- <=> ADP + Orthophosphate + Oxaloacetate (R00344, EC 6.4.1.1). Catalysed by pyruvate carboxylase subunit A: Thal_0937; pyruvate carboxylase subunit B: Thal_1305.
Acetyl-CoA => Malonyl-CoA. ATP + Acetyl-CoA + HCO3- <=> ADP + Orthophosphate + Malonyl-CoA (R00742, EC 6.4.1.2). Catalysed by acetyl-CoA carboxylase, biotin carboxylase subunit: Thal_0790; acetyl-CoA carboxylase carboxyl transferase subunit alpha: Thal_0345; acetyl-CoA carboxylase carboxyl transferase subunit beta: Thal_1525; acetyl-CoA carboxylase biotin carboxyl carrier protein: Thal_1534.
Acetyl-CoA => alpha-Isopropylmalate. alpha-Isopropylmalate + CoA <=> Acetyl-CoA + 3-Methyl-2-oxobutanoic acid + H2O (R01213, EC 2.3.3.13). Catalysed by 2-isopropylmalate synthase: Thal_0990, Thal_1025.
(R)-Lactate <=> Pyruvate. (R)-Lactate + NAD+ <=> Pyruvate + NADH + H+ (R00704, EC 1.1.1.28). Catalysed by D-lactate dehydrogenase: Thal_0210.
(S)-Malate <=> Fumarate. (S)-Malate <=> Fumarate + H2O (R01082, EC 4.2.1.2). Catalysed by fumarate hydratase subunit alpha: Thal_0683; fumarate hydratase subunit beta: Thal_1095.
(R)-S-Lactoylglutathione => (R)-Lactate. (R)-S-Lactoylglutathione + H2O <=> Glutathione + (R)-Lactate (R01736, EC 3.1.2.6). Catalysed by hydroxyacylglutathione hydrolase: Thal_1220.

Modules complete in this genome:
Pyruvate oxidation, pyruvate => acetyl-CoA (M00307)
